Menaquinone biosynthesis in Aneurinibacillus soli CB4

Genome GCF_002355375.1 (Bacilli); 6 of 12 orthologous groups present.

- MenH, 2-succinyl-6-hydroxy-2,4-cyclohexadiene-1-carboxylate synthase (COG0596; EC 4.2.99.20): CB4_RS01715 (WP_096463299.1, 236 aa), CB4_RS07760 (WP_096464687.1, 257 aa), CB4_RS09590 (WP_096465362.1, 283 aa), CB4_RS13950 (WP_096467751.1, 259 aa), CB4_RS19710 (WP_096467405.1, 260 aa)
- MenE/FadK, O-succinylbenzoic acid-CoA ligase (COG0318; EC 6.2.1.26): CB4_RS06275 (WP_096464153.1, 452 aa), CB4_RS07170 (WP_096464481.1, 546 aa), CB4_RS07555 (WP_096464604.1, 529 aa), CB4_RS09810 (WP_172890845.1, 504 aa), CB4_RS10420 (WP_231956251.1, 490 aa), CB4_RS13965 (WP_096466388.1, 519 aa), CB4_RS16640 (WP_197703125.1, 502 aa), CB4_RS18065 (WP_096467130.1, 525 aa)
- FadM, 1,4-dihydroxy-2-naphthoyl-CoA hydrolase (COG0824; EC 3.1.2.28): CB4_RS05555 (WP_096463938.1, 158 aa), CB4_RS15930 (WP_096466760.1, 130 aa), CB4_RS18410 (WP_096467193.1, 144 aa)
- MqnA, Chorismate dehydratase (COG1427; EC 4.2.1.151): CB4_RS15165 (WP_096466593.1, 284 aa)
- MtnN, Futalosine hydrolase (COG0775; EC 3.2.2.26): CB4_RS10720 (WP_096465773.1, 223 aa), CB4_RS17320 (WP_096467005.1, 230 aa)
- MqnD, 1,4-dihydroxy-6-naphtoate synthase (COG2107; EC 4.1.-.-): CB4_RS10715 (WP_096465771.1, 277 aa)
Not found in this genome: MenF (COG1169), MenD (COG1165), MenC (COG1441), MenB (COG0447), MenA (COG1575), Add (COG1816)
